Organism: Globisporangium ultimum DAOM BR144. Proteins placed by automatic annotation (unreviewed entries).

Sub-pathway: (S)-tetrahydrodipicolinate from L-aspartate
Step 1 of 4: aspartate kinase (EC 2.7.2.4). Genes: PYU1_G014261 (K3XAP2)
  L-aspartate + ATP = 4-phospho-L-aspartate + ADP [RHEA:23776]
Step 2 of 4: aspartate-semialdehyde dehydrogenase (EC 1.2.1.11). Genes: PYU1_G008389 (K3WTV9)
  L-aspartate 4-semialdehyde + phosphate + NADP(+) = 4-phospho-L-aspartate + NADPH + H(+) [RHEA:24284]
Step 3 of 4: 4-hydroxy-tetrahydrodipicolinate synthase (EC 4.3.3.7). Genes: PYU1_G005502 (K3WKM1), PYU1_G012993 (K3X721), PYU1_G012999 (K3X727)
  L-aspartate 4-semialdehyde + pyruvate = (2S,4S)-4-hydroxy-2,3,4,5-tetrahydrodipicolinate + H2O + H(+) [RHEA:34171]

Pathway: L-lysine biosynthesis via DAP pathway (amino-acid biosynthesis) in Globisporangium ultimum DAOM BR144.
